Glycogen biosynthesis in Novosphingobium olei

Class: Glycan biosynthesis. Proteins placed by automatic annotation (unreviewed entries).

Member: glucose-1-phosphate adenylyltransferase (EC 2.7.7.27). Genes: glgC (HHL27_06125, A0A7Y0GA29)
  alpha-D-glucose 1-phosphate + ATP + H(+) = ADP-alpha-D-glucose + diphosphate [RHEA:12120]
Member: starch synthase (EC 2.4.1.21). Genes: glgA (HHL27_06120, A0A7Y0G8M9)
  [(1->4)-alpha-D-glucosyl](n) + ADP-alpha-D-glucose = [(1->4)-alpha-D-glucosyl](n+1) + ADP + H(+) [RHEA:18189]
Other members. Genes: glgB (HHL27_06130, A0A7Y0G9N4)
